One subsystem of 16bestgem Pylaiella littoralis, a genome-scale metabolic model of Pylaiella littoralis: 3 reactions and 13 genes.

1. P-protein
   glycine + a [glycine-cleavage complex H protein] N6-[(R)-lipoyl]-L-lysine + H+ <=> a [glycine-cleavage complex H protein] N6-aminomethyldihydrolipoyl-L-lysine + CO2  (cytosol)
   Genes: (P_littoralis_Contig53_115_5) or (P_littoralis_Contig627_32_1) or (P_littoralis_Contig258_58_1) or (P_littoralis_Contig125_67_2) or (P_littoralis_Contig255_30_2)

2. S-aminomethyldihydrolipoylprotein:(6S)-tetrahydrofolate aminomethyltransferase (ammonia-forming)
   a [glycine-cleavage complex H protein] N6-aminomethyldihydrolipoyl-L-lysine + a tetrahydrofolate <=> a [glycine-cleavage complex H protein] N6-dihydrolipoyl-L-lysine + a 5,10-methylenetetrahydrofolate + ammonium  (cytosol)
   Genes: (P_littoralis_Contig77_87_4 and P_littoralis_Contig77_87_1) or (P_littoralis_Contig237_51_1) or (P_littoralis_Contig71_158_3) or (P_littoralis_Contig214_120_1) or (P_littoralis_Contig77_87_4)

3. RXN-8629
   a [glycine-cleavage complex H protein] N6-dihydrolipoyl-L-lysine + NAD+ <=> a [glycine-cleavage complex H protein] N6-[(R)-lipoyl]-L-lysine + NADH + H+  (cytosol)
   Genes: (P_littoralis_Contig627_32_1) or (P_littoralis_Contig15_174_1) or (P_littoralis_Contig57_172_1) or (P_littoralis_Contig332_42_2)

Genes: P_littoralis_Contig53_115_5, P_littoralis_Contig627_32_1, P_littoralis_Contig258_58_1, P_littoralis_Contig125_67_2, P_littoralis_Contig255_30_2, P_littoralis_Contig77_87_4, P_littoralis_Contig77_87_1, P_littoralis_Contig237_51_1, P_littoralis_Contig71_158_3, P_littoralis_Contig214_120_1, P_littoralis_Contig15_174_1, P_littoralis_Contig57_172_1, P_littoralis_Contig332_42_2

Subsystem: glycine cleavage